Organism: Ascoidea rubescens DSM 1968. Proteins placed by automatic annotation (unreviewed entries).

Sub-pathway: L-tryptophan from chorismate
Step 4 of 5: indole-3-glycerol-phosphate synthase (EC 4.1.1.48); anthranilate synthase (EC 4.1.3.27). Genes: ASCRUDRAFT_75381 (A0A1D2VI86)
  1-(2-carboxyphenylamino)-1-deoxy-D-ribulose 5-phosphate + H(+) = (1S,2R)-1-C-(indol-3-yl)glycerol 3-phosphate + CO2 + H2O [RHEA:23476]
  chorismate + L-glutamine = anthranilate + pyruvate + L-glutamate + H(+) [RHEA:21732]
Step 5 of 5: tryptophan synthase (EC 4.2.1.20). Genes: ASCRUDRAFT_32906 (A0A1D2VKR7), ASCRUDRAFT_89708 (A0A1D2VS99)
  (1S,2R)-1-C-(indol-3-yl)glycerol 3-phosphate + L-serine = D-glyceraldehyde 3-phosphate + L-tryptophan + H2O [RHEA:10532]

Not placed at a step:
Other members. Genes: ASCRUDRAFT_37292 (A0A1D2VDS8), ASCRUDRAFT_68504 (A0A1D2VSI1)

Pathway: L-tryptophan biosynthesis (amino-acid biosynthesis) in Ascoidea rubescens DSM 1968.
